A KEGG organism pathway
Organism: Pseudogemmatithrix spongiicola (Prokaryotes > Bacteria > Gemmatimonadota > Pseudogemmatithrix)
The steps and any description are KEGG's general ones. This genome's genes are matched to them by orthology.
Only part of this genome's gene assignments is listed here.

Reaction sequence 1
Step 1: Glycine + Lipoylprotein <=> [Protein]-S8-aminomethyldihydrolipoyllysine + CO2 (R03425, EC 1.4.4.2). Catalysed by glycine cleavage system P protein (glycine dehydrogenase): gcvP (Strain318_000547).
Step 2: [Protein]-S8-aminomethyldihydrolipoyllysine + Tetrahydrofolate <=> Dihydrolipoylprotein + 5,10-Methylenetetrahydrofolate + Ammonia (R04125, EC 2.1.2.10). Catalysed by glycine cleavage system T protein (aminomethyltransferase): gcvT (Strain318_002329).
Step 3: Dihydrolipoylprotein => Lipoylprotein. Dihydrolipoylprotein + NAD+ <=> Lipoylprotein + NADH + H+ (R03815, EC 1.8.1.4). Catalysed by dihydrolipoyl dehydrogenase: lpdA (Strain318_000252), lpdA (Strain318_000528).
Step 4: From the substrate of step 2: Glycine + Tetrahydrofolate => Ammonia + 5,10-Methylenetetrahydrofolate. Glycine + Tetrahydrofolate + NAD+ <=> 5,10-Methylenetetrahydrofolate + Ammonia + CO2 + NADH + H+ (R01221, EC 1.4.1.27). Catalysed by glycine cleavage system P protein (glycine dehydrogenase): gcvP; dihydrolipoyl dehydrogenase: lpdA; glycine cleavage system T protein (aminomethyltransferase): gcvT; glycine cleavage system H protein: gcvH (Strain318_000548).

Reaction sequence 2
Step 1: L-Serine + L-Homocysteine => L-Cystathionine. L-Serine + L-Homocysteine <=> L-Cystathionine + H2O (R01290, EC 4.2.1.22). Catalysed by cystathionine beta-synthase: Strain318_002948.
Step 2: L-Cystathionine <=> L-Cysteine. L-Cystathionine + H2O <=> L-Cysteine + Ammonia + 2-Oxobutanoate (R01001, EC 4.4.1.1). Catalysed by cystathionine gamma-lyase: Strain318_002010.

Further reactions
  L-Aspartate => 4-Phospho-L-aspartate. ATP + L-Aspartate <=> ADP + 4-Phospho-L-aspartate (R00480, EC 2.7.2.4). Catalysed by aspartate kinase: lysC (Strain318_001675).
  4-Phospho-L-aspartate => L-Aspartate 4-semialdehyde. L-Aspartate 4-semialdehyde + Orthophosphate + NADP+ <=> 4-Phospho-L-aspartate + NADPH + H+ (R02291, EC 1.2.1.11). Catalysed by aspartate-semialdehyde dehydrogenase: asd (Strain318_001676).
  Sarcosine => Glycine. Sarcosine + H2O + Oxygen <=> Glycine + Formaldehyde + Hydrogen peroxide (R00610, EC 1.5.3.1). Catalysed by sarcosine oxidase: solA (Strain318_000349).
  L-Serine => Pyruvate. L-Serine <=> Pyruvate + Ammonia (R00220, EC 4.3.1.17). Catalysed by L-serine dehydratase: sdaAB (Strain318_000643), sdaAA (Strain318_000644).
  L-Threonine => L-2-Amino-3-oxobutanoic acid. L-Threonine + NAD+ <=> L-2-Amino-3-oxobutanoic acid + NADH + H+ (R01465, EC 1.1.1.103). Catalysed by threonine 3-dehydrogenase: tdh (Strain318_000455).
  L-Serine => L-Cysteine. L-Serine + Hydrogen sulfide <=> L-Cysteine + H2O (R00891, EC 4.2.1.22). Catalysed by cystathionine beta-synthase: Strain318_002948.
  L-Serine => Phosphatidylserine. CDP-diacylglycerol + L-Serine <=> CMP + Phosphatidylserine (R01800, EC 2.7.8.8). Catalysed by CDP-diacylglycerol---serine O-phosphatidyltransferase: pssA (Strain318_001609).
  L-Serine => L-Tryptophan. L-Serine + Indoleglycerol phosphate <=> L-Tryptophan + D-Glyceraldehyde 3-phosphate + H2O (R02722, EC 4.2.1.20). Catalysed by tryptophan synthase alpha chain: trpA (Strain318_001595).
  D-Glycerate => 2-Phospho-D-glycerate. D-Glycerate + ATP <=> 2-Phospho-D-glycerate + ADP (R08572, EC 2.7.1.165). Catalysed by glycerate 2-kinase: Strain318_002432.
  2-Phospho-D-glycerate <=> 3-Phospho-D-glycerate (R01518, EC 5.4.2.12). Catalysed by 2,3-bisphosphoglycerate-independent phosphoglycerate mutase: gpmI (Strain318_002273).

This pathway is Glycine, serine and threonine metabolism - Pseudogemmatithrix spongiicola.
KEGG pathway pspc00260
Class: Metabolism > Amino acid metabolism

Serine is derived from 3-phospho-D-glycerate, an intermediate of glycolysis, and glycine is derived from serine. Threonine is an essential amino acid, which animals cannot synthesize. In bacteria and plants, threonine is derived from aspartate.

Modules complete in this genome
  Cysteine biosynthesis, homocysteine + serine => cysteine (M00338)
  Glycine cleavage system (M00621)
